Paraburkholderia_fungorum_MAG_04__testmultiplegenomes_RAST_fbamodel_SEED_model (TheMEMOLab/SalmonMicrobialGenomeAtlas_SMGA): Lysine degradation
Organism: Paraburkholderia fungorum
5 reactions and 4 genes.
The model file names no subsystems; reactions are grouped by the subsystem or pathway that their identifiers have in BiGG, VMH, KEGG or MetaCyc, so a group may be only a fragment of its pathway.

1. Butanoyl-CoA:(acceptor) 2,3-oxidoreductase (rxn00868_c0), EC 1.3.1.44, 1.3.8.1
   NADH + H+ + Crotonyl-CoA -> NAD + Butyryl-CoA  (cytosol_0)
   Genes: Paraburkholderia_fungorum_MAG_04__testmultiplegenomes.RAST.CDS.2513

2. L lysine carboxy lyase cadaverine forming (rxn00322_c0), EC 4.1.1.18
   L-Lysine + H+ -> CO2 + Cadaverine  (cytosol_0)
   Genes: Paraburkholderia_fungorum_MAG_04__testmultiplegenomes.RAST.CDS.2908

3. glutarate-semialdehyde:NAD+ oxidoreductase (rxn01729_c0), EC 1.2.1.20
   H2O + NAD + 5-Oxopentanoate -> NADH + 2 H+ + Glutarate  (cytosol_0)
   Genes: Paraburkholderia_fungorum_MAG_04__testmultiplegenomes.RAST.CDS.222

4. L-lysine,NADPH:oxygen oxidoreductase (6-hydroxylating) (rxn00311_c0), EC 1.14.13.59
   NADPH + O2 + L-Lysine -> H2O + NADP + N6-Hydroxy-L-lysine  (cytosol_0)
   Genes: Paraburkholderia_fungorum_MAG_04__testmultiplegenomes.RAST.CDS.3699

5. 6-Amino-2-oxohexanoate cyclation (rxn02916_c0)
   2-Oxo-6-aminocaproate -> H2O + H+ + delta1-Piperideine-2-carboxylate  (cytosol_0)
   Genes: unknown gene

Genes: Paraburkholderia_fungorum_MAG_04__testmultiplegenomes.RAST.CDS.2513, Paraburkholderia_fungorum_MAG_04__testmultiplegenomes.RAST.CDS.2908, Paraburkholderia_fungorum_MAG_04__testmultiplegenomes.RAST.CDS.222, Paraburkholderia_fungorum_MAG_04__testmultiplegenomes.RAST.CDS.3699